Protein biosynthesis > organelle machinery > translation elongation > elongation factor (EF-Ts)
Carpinus fangiana, MapMan bin assignment (PLAZA 5.0)

Identifier: 17.7.4.2
Parent bin: Protein biosynthesis > organelle machinery > translation elongation

Genes assigned to this bin (1):
- Cfa003224
